Cobalamine/B12 biosynthesis in Candidatus Melainabacteria bacterium

Genome GCA_016699165.1 (Other_Bacteria); 4 of 24 orthologous groups present.

- BtuR, ATP:corrinoid adenosyltransferase (COG2109; EC 2.5.1.17): IPG59_06710 (QQR59177.1, 194 aa)
- CobU, Adenosyl cobinamide kinase/adenosyl cobinamide phosphate guanylyltransferase (COG2087; EC 2.7.7.62;EC 2.7.1.156): IPG59_05905 (QQR59027.1, 49 aa), IPG59_05910 (QQR59028.1, 127 aa)
- CobS, Cobalamin synthase CobS (adenosylcobinamide-GDP ribazoletransferase) (COG0368; EC 2.7.8.26): IPG59_09755 (QQR59747.1, 254 aa)
- CobT, NaMN:DMB phosphoribosyltransferase (COG2038; EC 2.4.2.21): IPG59_09215 (QQR59648.1, 376 aa)
Not found in this genome: CysG (COG0007), CobF (COG2243), CobJ (COG1010), CobM (COG2875), CobK (COG2099), CobL (COG2241), CobL (COG2242), CobH (COG2082), CobB (COG1797), CobN (COG1429), CobT2 (COG4547), PduO (COG2096), CobQ (COG1492), CbiB (COG1270), CobY (COG2266), CbiK (COG4822), SirB (COG2138), CbiG (COG2073), CbiD (COG1903), CbiZ (COG1865)
